Pathway: Cysteine and methionine metabolism - Corynebacterium genitalium
KEGG pathway cgp00270
Organism: Corynebacterium genitalium (Prokaryotes > Bacteria > Actinomycetota > Corynebacterium)
Genes are placed on KEGG's reference pathway by orthology. The organism may not use every step.
Class: Metabolism > Amino acid metabolism

Methionine biosynthesis, aspartate => homoserine => methionine (module M00017, complete in this genome):
Step 1: L-Aspartate => 4-Phospho-L-aspartate. ATP + L-Aspartate <=> ADP + 4-Phospho-L-aspartate (R00480, EC 2.7.2.4). Catalysed by aspartate kinase: KBP53_00775.
Step 2: 4-Phospho-L-aspartate => L-Aspartate 4-semialdehyde. L-Aspartate 4-semialdehyde + Orthophosphate + NADP+ <=> 4-Phospho-L-aspartate + NADPH + H+ (R02291, EC 1.2.1.11). Catalysed by aspartate-semialdehyde dehydrogenase: KBP53_00780.
Step 3: L-Aspartate 4-semialdehyde <=> L-Homoserine. L-Homoserine + NAD+ <=> L-Aspartate 4-semialdehyde + NADH + H+ (R01773, EC 1.1.1.3). Catalysed by homoserine dehydrogenase: KBP53_04805. Alternatively: L-Homoserine + NADP+ <=> L-Aspartate 4-semialdehyde + NADPH + H+ (R01775, EC 1.1.1.3). Catalysed by homoserine dehydrogenase: KBP53_04805.
Step 4: L-Homoserine <=> O-Succinyl-L-homoserine. Succinyl-CoA + L-Homoserine <=> CoA + O-Succinyl-L-homoserine (R01777, EC 2.3.1.46). Catalysed by homoserine O-acetyltransferase/O-succinyltransferase: KBP53_02200.
Step 5: O-Succinyl-L-homoserine => L-Cystathionine. O-Succinyl-L-homoserine + L-Cysteine <=> L-Cystathionine + Succinate (R03260, EC 2.5.1.48). Catalysed by cystathionine gamma-synthase: KBP53_08945.
Step 6: From the product of step 3: L-Homoserine => O-Phospho-L-homoserine. ATP + L-Homoserine <=> ADP + O-Phospho-L-homoserine (R01771, EC 2.7.1.39). Catalysed by homoserine kinase: thrB (KBP53_04810).
Step 7: O-Phospho-L-homoserine => L-Cystathionine. Reaction R13363. No gene is listed for this step.
Step 8: L-Cystathionine => L-Homocysteine. L-Cystathionine + H2O <=> L-Homocysteine + Ammonia + Pyruvate (R01286, EC 4.4.1.13). Catalysed by cysteine-S-conjugate beta-lyase: KBP53_08500.
Step 9: L-Homocysteine => L-Methionine. 5-Methyltetrahydropteroyltri-L-glutamate + L-Homocysteine <=> Tetrahydropteroyltri-L-glutamate + L-Methionine (R04405, EC 2.1.1.14). Catalysed by 5-methyltetrahydropteroyltriglutamate--homocysteine methyltransferase: metE (KBP53_00160).

Cysteine biosynthesis, serine => cysteine (module M00021, complete in this genome):
Step 1: L-Serine <=> O-Acetyl-L-serine. L-Serine + Acetyl-CoA <=> O-Acetyl-L-serine + CoA (R00586, EC 2.3.1.30). Catalysed by serine O-acetyltransferase: cysE (KBP53_09410).
Step 2: O-Acetyl-L-serine + Hydrogen sulfide => L-Cysteine. O-Acetyl-L-serine + Hydrogen sulfide <=> L-Cysteine + Acetate (R00897, EC 2.5.1.47). Catalysed by cysteine synthase: cysK (KBP53_09405).

Methionine degradation (module M00035, partly present):
Step 1: L-Methionine => S-Adenosyl-L-methionine. Orthophosphate + Diphosphate + S-Adenosyl-L-methionine <=> ATP + L-Methionine + H2O (R00177, EC 2.5.1.6). Catalysed by S-adenosylmethionine synthetase: metK (KBP53_06380).
Step 2: S-Adenosyl-L-methionine => S-Adenosyl-L-homocysteine. S-Adenosyl-L-methionine + DNA cytosine <=> S-Adenosyl-L-homocysteine + 5-Methylcytosine in DNA (R04858, EC 2.1.1.37). Catalysed by DNA (cytosine-5)-methyltransferase 1: dcm (KBP53_04605).
Step 3: S-Adenosyl-L-homocysteine => L-Homocysteine. S-Adenosyl-L-homocysteine + H2O <=> Adenosine + L-Homocysteine (R00192, EC 3.13.2.1). Catalysed by adenosylhomocysteinase: ahcY (KBP53_02765).
Step 4: L-Serine + L-Homocysteine => L-Cystathionine. Reaction R01290. No gene is listed for this step.

Further reactions:
  5'-Methylthioadenosine => S-Methyl-5-thio-D-ribose 1-phosphate. 5'-Methylthioadenosine + Orthophosphate <=> Adenine + S-Methyl-5-thio-D-ribose 1-phosphate (R01402, EC 2.4.2.28). Catalysed by purine-nucleoside/S-methyl-5'-thioadenosine phosphorylase / adenosine deaminase: pgeF (KBP53_07810).
  Methanethiol => L-Methionine. O-Acetyl-L-homoserine + Methanethiol <=> L-Methionine + Acetate (R00651, EC 2.5.1.49). Catalysed by O-acetylhomoserine (thiol)-lyase: KBP53_02205.
  L-Homoserine => O-Acetyl-L-homoserine. Acetyl-CoA + L-Homoserine <=> CoA + O-Acetyl-L-homoserine (R01776, EC 2.3.1.31). Catalysed by homoserine O-acetyltransferase/O-succinyltransferase: KBP53_02200.
  O-Acetyl-L-homoserine => L-Homocysteine. O-Acetyl-L-homoserine + Hydrogen sulfide <=> L-Homocysteine + Acetate (R01287, EC 2.5.1.49). Catalysed by O-acetylhomoserine (thiol)-lyase: KBP53_02205.
  O-Acetyl-L-homoserine => L-Homocysteine. O-Acetyl-L-homoserine + Thiosulfate + Thioredoxin + H+ <=> L-Homocysteine + Sulfite + Thioredoxin disulfide + Acetate (R02026). Catalysed by cystathionine gamma-synthase: KBP53_08945; O-acetylhomoserine (thiol)-lyase: KBP53_02205.
  O-Acetyl-L-homoserine => L-Cystathionine. O-Acetyl-L-homoserine + L-Cysteine <=> L-Cystathionine + Acetate (R03217, EC 2.5.1.48). Catalysed by cystathionine gamma-synthase: KBP53_08945.
  O-Succinyl-L-homoserine => 2-Oxobutanoate. O-Succinyl-L-homoserine + H2O <=> 2-Oxobutanoate + Succinate + Ammonia (R00999, EC 2.5.1.48). Catalysed by cystathionine gamma-synthase: KBP53_08945.
  2-Oxobutanoate <=> (S)-2-Aminobutanoate. (S)-2-Aminobutanoate + 2-Oxoglutarate <=> 2-Oxobutanoate + L-Glutamate (R10991, EC 2.6.1.42). Catalysed by branched-chain amino acid aminotransferase: KBP53_08005.
  O-Succinyl-L-homoserine => L-Homocysteine. O-Succinyl-L-homoserine + Hydrogen sulfide <=> L-Homocysteine + Succinate (R01288, EC 2.5.1.48). Catalysed by cystathionine gamma-synthase: KBP53_08945.
  L-Cysteine <=> Pyruvate. L-Cysteine + H2O <=> Hydrogen sulfide + Pyruvate + Ammonia (R00782, EC 4.4.1.13). Catalysed by cysteine-S-conjugate beta-lyase: KBP53_08500.
  Mercaptopyruvate => 3-Mercaptolactate. 3-Mercaptolactate + NAD+ <=> Mercaptopyruvate + NADH + H+ (R03104, EC 1.1.1.27). Catalysed by L-lactate dehydrogenase: KBP53_01800.
  Mercaptopyruvate => Pyruvate. Mercaptopyruvate + Thioredoxin <=> Hydrogen sulfide + Pyruvate + Thioredoxin disulfide (R03105, EC 2.8.1.2). Catalysed by thiosulfate/3-mercaptopyruvate sulfurtransferase: KBP53_02455, KBP53_10185.
  L-Cystine => Thiocysteine. L-Cystine + H2O <=> Pyruvate + Ammonia + Thiocysteine (R02408, EC 4.4.1.13). Catalysed by cysteine-S-conjugate beta-lyase: KBP53_08500.
  O-Phospho-L-serine <=> 3-Phosphonooxypyruvate. O-Phospho-L-serine + 2-Oxoglutarate <=> 3-Phosphonooxypyruvate + L-Glutamate (R04173, EC 2.6.1.52). Catalysed by phosphoserine aminotransferase: serC (KBP53_03355).
  3-Phosphonooxypyruvate <=> 3-Phospho-D-glycerate. 3-Phospho-D-glycerate + NAD+ <=> 3-Phosphonooxypyruvate + NADH + H+ (R01513, EC 1.1.1.95). Catalysed by D-3-phosphoglycerate dehydrogenase / 2-oxoglutarate reductase: serA (KBP53_05210).
  O-Phospho-L-serine => L-Cysteine. O-Phospho-L-serine + Hydrogen sulfide <=> L-Cysteine + Orthophosphate (R07274, EC 2.5.1.47). Catalysed by cysteine synthase: cysK.
  (2R)-3-Sulfolactate <=> 3-Sulfopyruvate. (2R)-3-Sulfolactate + NAD+ <=> 3-Sulfopyruvate + NADH + H+ (R07136, EC 1.1.1.37). Catalysed by malate dehydrogenase: KBP53_08795.

Modules complete in this genome:
  Cysteine biosynthesis, serine => cysteine (M00021)
  Methionine biosynthesis, aspartate => homoserine => methionine (M00017)
